Energy Metabolism in Flexilinea flocculi TC1
Subsystem of EMBL GEMs Flexilinea flocculi TC1, a genome-scale metabolic model of Flexilinea flocculi TC1. It holds 7 reactions and 11 genes.
The model file names no subsystems; reactions are grouped by the subsystem or pathway that their identifiers have in BiGG, VMH, KEGG or MetaCyc, so a group may be only a fragment of its pathway.

1. Quinon:iron(III) oxidoreductase
   2 Fe3+ [extracellular space] + Ubiquinol [cytosol] => 2 Fe2+ [extracellular space] + 2 H+ [extracellular space] + Ubiquinone [cytosol]

2. NADH dehydrogenase
   3 H+ [cytosol] + Nicotinamide adenine dinucleotide - reduced [cytosol] + Ubiquinone [cytosol] => Nicotinamide adenine dinucleotide [cytosol] + 2 H+ [extracellular space] + Ubiquinol [cytosol]
   Genes: WP_062282257.1 or WP_062282260.1

3. Ferredoxin NADH linked hydrogenase
   3 H+ + Nicotinamide adenine dinucleotide - reduced + Ferredoxin (reduced form 4:2) => 2 H2 + Nicotinamide adenine dinucleotide + Ferredoxin (oxidized form 4:2)  (cytosol)
   Genes: (WP_062277493.1 and WP_062277495.1 and WP_082174606.1) or (WP_062282254.1 and WP_062282257.1 and WP_062282260.1)

4. Ferredoxin NADPH linked hydrogenase
   2 H2 + Nicotinamide adenine dinucleotide phosphate + Ferredoxin (oxidized form 4:2) <=> 3 H+ + Nicotinamide adenine dinucleotide phosphate - reduced + Ferredoxin (reduced form 4:2)  (cytosol)
   Genes: WP_062277493.1 and WP_062277495.1 and WP_082174606.1

5. NAD:FAD oxidoreductase
   Flavin adenine dinucleotide reduced + 2 Nicotinamide adenine dinucleotide + Ferredoxin (reduced form 4:2) <=> Flavin adenine dinucleotide oxidized + 2 Nicotinamide adenine dinucleotide - reduced + Ferredoxin (oxidized form 4:2)  (cytosol)
   Genes: WP_062278468.1 and WP_062278470.1

6. Rubredoxin oxidoreductase
   Nicotinamide adenine dinucleotide - reduced + 2 Rubredoxin oxidized => H+ + Nicotinamide adenine dinucleotide + 2 Rubredoxin reduced  (cytosol)
   Genes: WP_062278930.1 and WP_062284086.1

7. Rubredoxin oxygen reductase
   4 H+ + O2 + 4 Rubredoxin reduced => 2 H2O + 4 Rubredoxin oxidized  (cytosol)
   Genes: WP_062278930.1 and WP_082174697.1

Genes: WP_062277493.1, WP_062277495.1, WP_082174606.1, WP_062282254.1, WP_062282257.1, WP_062282260.1, WP_062278468.1, WP_062278470.1, WP_062278930.1, WP_062284086.1, WP_082174697.1